# Toluene degradation - Winslowiella toletana
KEGG pathway eto00623
Organism: Winslowiella toletana (Prokaryotes > Bacteria > Enterobacteria > Winslowiella)
Projected from a reference pathway through KEGG orthologs, so not all of it need apply to this organism.
Class: Metabolism > Xenobiotics biodegradation and metabolism

[Reactions]
- 3-Chloro-2-methyldienelactone => 3-Chloro-2-methylmaleylacetate. 3-Chloro-2-methyldienelactone + H2O <=> 3-Chloro-2-methylmaleylacetate (R09220, EC 3.1.1.45). Catalysed by carboxymethylenebutenolidase: RIN69_21200.
- 2-Chloro-5-methyl-cis-dienelactone => 2-Chloro-5-methylmaleylacetate. 2-Chloro-5-methyl-cis-dienelactone + H2O <=> 2-Chloro-5-methylmaleylacetate (R09222, EC 3.1.1.45). Catalysed by carboxymethylenebutenolidase: RIN69_21200.
